A KEGG organism pathway
Organism: Metabacillus sp. B2-18 (Prokaryotes > Bacteria > Bacilli > Metabacillus)
Projected from a reference pathway through KEGG orthologs, so not all of it need apply to this organism.

## Reaction sequence 1
Step 1: GTP => 2,5-Diamino-6-(5-phospho-D-ribosylamino)pyrimidin-4(3H)-one. GTP + 4 H2O <=> Formate + 2,5-Diamino-6-(5-phospho-D-ribosylamino)pyrimidin-4(3H)-one + 2 Orthophosphate (R00425, EC 3.5.4.25). Catalysed by GTP cyclohydrolase II: LPC09_01065; 3,4-dihydroxy 2-butanone 4-phosphate synthase / GTP cyclohydrolase II: LPC09_16460.
Step 2: 2,5-Diamino-6-(5-phospho-D-ribosylamino)pyrimidin-4(3H)-one => 5-Amino-6-(5'-phosphoribosylamino)uracil. 2,5-Diamino-6-(5-phospho-D-ribosylamino)pyrimidin-4(3H)-one + H2O <=> 5-Amino-6-(5'-phosphoribosylamino)uracil + Ammonia (R03459, EC 3.5.4.26). Catalysed by diaminohydroxyphosphoribosylaminopyrimidine deaminase / 5-amino-6-(5-phosphoribosylamino)uracil reductase: ribD (LPC09_01070).
Step 3: 5-Amino-6-(5'-phosphoribosylamino)uracil => 5-Amino-6-(5'-phospho-D-ribitylamino)uracil. 5-Amino-6-(5'-phospho-D-ribitylamino)uracil + NADP+ <=> 5-Amino-6-(5'-phosphoribosylamino)uracil + NADPH + H+ (R03458, EC 1.1.1.193). Catalysed by diaminohydroxyphosphoribosylaminopyrimidine deaminase / 5-amino-6-(5-phosphoribosylamino)uracil reductase: ribD.
Step 4: 5-Amino-6-(5'-phospho-D-ribitylamino)uracil => 5-Amino-6-(1-D-ribitylamino)uracil. 5-Amino-6-(5'-phospho-D-ribitylamino)uracil + H2O <=> 5-Amino-6-(1-D-ribitylamino)uracil + Orthophosphate (R07280, EC 3.1.3.104). Catalysed by 5-amino-6-(5-phospho-D-ribitylamino)uracil phosphatase: LPC09_04660.
Step 5: New starting compound: D-Ribulose 5-phosphate => L-3,4-Dihydroxybutan-2-one 4-phosphate. D-Ribulose 5-phosphate <=> L-3,4-Dihydroxybutan-2-one 4-phosphate + Formate (R07281, EC 4.1.99.12). Catalysed by 3,4-dihydroxy 2-butanone 4-phosphate synthase / GTP cyclohydrolase II: LPC09_16460.
Step 6: 5-Amino-6-(1-D-ribitylamino)uracil + L-3,4-Dihydroxybutan-2-one 4-phosphate => 6,7-Dimethyl-8-(D-ribityl)lumazine. 5-Amino-6-(1-D-ribitylamino)uracil + L-3,4-Dihydroxybutan-2-one 4-phosphate <=> 6,7-Dimethyl-8-(D-ribityl)lumazine + 2 H2O + Orthophosphate (R04457, EC 2.5.1.78). Catalysed by 6,7-dimethyl-8-ribityllumazine synthase: ribE (LPC09_16455).
Step 7: 6,7-Dimethyl-8-(D-ribityl)lumazine => Riboflavin. 2 6,7-Dimethyl-8-(D-ribityl)lumazine <=> Riboflavin + 5-Amino-6-(1-D-ribitylamino)uracil (R00066, EC 2.5.1.9). Catalysed by riboflavin synthase: ribE (LPC09_16465).
Step 8: Riboflavin => FMN. ATP + Riboflavin <=> ADP + FMN (R00549, EC 2.7.1.26). Catalysed by riboflavin kinase / FMN adenylyltransferase: ribF (LPC09_09920).
Step 9: FMN => FAD. ATP + FMN <=> Diphosphate + FAD (R00161, EC 2.7.7.2). Catalysed by riboflavin kinase / FMN adenylyltransferase: ribF.

## Further reactions
- FMN => Reduced FMN. Reduced FMN + NAD+ <=> FMN + NADH + H+ (R05705, EC 1.5.1.39). Catalysed by FMN reductase [NAD(P)H]: LPC09_14975.
- Reduced FMN => Dimethylbenzimidazole. Reduced FMN + Oxygen <=> Dimethylbenzimidazole + D-Erythrose 4-phosphate + H2O (R09083, EC 1.13.11.79). Catalysed by 5,6-dimethylbenzimidazole synthase: bluB (LPC09_11555).
- FMN => Reduced FMN. Reduced FMN + NADP+ <=> FMN + NADPH + H+ (R05706, EC 1.5.1.38, 1.5.1.39). Catalysed by FMN reductase (NADPH): nfsA (LPC09_24765); FMN reductase [NAD(P)H]: LPC09_14975.
- FAD => FADH2. FAD + NADPH + H+ <=> FADH2 + NADP+ (R09520, EC 1.5.1.45). Catalysed by FAD reductase [NAD(P)H]: LPC09_06290.
- FAD => FADH2. FADH2 + NAD+ <=> FAD + NADH + H+ (R09748, EC 1.5.1.45). Catalysed by FAD reductase [NAD(P)H]: LPC09_06290.
- Dimethylallyl diphosphate => Dimethylallyl phosphate. Dimethylallyl diphosphate + H2O <=> Dimethylallyl phosphate + Orthophosphate (R12896, EC 3.6.1.-). Catalysed by ADP-ribose diphosphatase: LPC09_16590.

This pathway is Riboflavin metabolism - Metabacillus sp. B2-18.
KEGG pathway mebz00740
Class: Metabolism > Metabolism of cofactors and vitamins

## Modules complete in this genome
- Riboflavin biosynthesis, plants and bacteria, GTP => riboflavin/FMN/FAD (M00125)
